Pathway: Degradation of flavonoids - Sphingomonas panacis
KEGG pathway span00946
Organism: Sphingomonas panacis (Prokaryotes > Bacteria > Alphaproteobacteria > Sphingomonas)
The steps and any description are KEGG's general ones. This genome's genes are matched to them by orthology.
Class: Metabolism > Biosynthesis of other secondary metabolites

[Reactions]
* Daidzin => Daidzein. Daidzin + H2O <=> Daidzein + beta-D-Glucose (R13051, EC 3.2.1.21). Catalysed by beta-glucosidase: AWL63_00045, AWL63_00185, AWL63_08050, AWL63_09430, AWL63_11665, AWL63_13090; beta-glucosidase: AWL63_04470.
* Genistin => Genistein. Genistin + H2O <=> Genistein + beta-D-Glucose (R13052, EC 3.2.1.21). Catalysed by beta-glucosidase: AWL63_00045, AWL63_00185, AWL63_08050, AWL63_09430, AWL63_11665, AWL63_13090; beta-glucosidase: AWL63_04470.
* Isoquercitrin => Quercetin. Isoquercitrin + H2O <=> Quercetin + beta-D-Glucose (R13065, EC 3.2.1.21). Catalysed by beta-glucosidase: AWL63_00045, AWL63_00185, AWL63_08050, AWL63_09430, AWL63_11665, AWL63_13090; beta-glucosidase: AWL63_04470.
* Naringenin 7-O-beta-D-glucoside => Naringenin. Naringenin 7-O-beta-D-glucoside + H2O <=> Naringenin + beta-D-Glucose (R13081, EC 3.2.1.21). Catalysed by beta-glucosidase: AWL63_00045, AWL63_00185, AWL63_08050, AWL63_09430, AWL63_11665, AWL63_13090; beta-glucosidase: AWL63_04470.
